A KEGG organism pathway
Organism: Planococcus faecalis (Prokaryotes > Bacteria > Bacilli > Planococcus)
The steps and any description are KEGG's general ones. This genome's genes are matched to them by orthology.

Genes:
- AJGP001_00590: DNA-directed RNA polymerase subunit beta [K03043; EC 2.7.7.6]
- AJGP001_00595: DNA-directed RNA polymerase subunit beta' [K03046; EC 2.7.7.6]
- AJGP001_00805: DNA-directed RNA polymerase subunit alpha [K03040; EC 2.7.7.6]
- AJGP001_11535: DNA-directed RNA polymerase subunit omega [K03060; EC 2.7.7.6]
- AJGP001_14030: DNA-directed RNA polymerase subunit delta [K03048]

The pathway described above: RNA polymerase - Planococcus faecalis
KEGG pathway pfae03020
Class: Genetic Information Processing > Transcription
